# Rbms2
Organism: Rattus norvegicus (translated from human by orthology)
Identifier: A0A0G2JYJ7

Regulation collected from pathway and interaction resources:
- A0A0G2JSI8 regulates transcription of Rbms2 [HTRIdb; PMID 20610535]
- Foxp3 regulates transcription of Rbms2 [HTRIdb; PMID 20554955]
- Binding partners, no direction known: Dipk1b [HPRD, SPIKE; PMID 16169070, 17145710]